Butanoate metabolism in Micrococcus luteus RIT324w
Subsystem of AGORA2 Micrococcus luteus RIT324w, a genome-scale metabolic model of Micrococcus luteus RIT324w, version 2.01. It holds 7 reactions and 10 genes.
Reactions are grouped by the subsystem they have in other AGORA2 strains.

1. acyl-CoA dehydrogenase (butanoyl-CoA) (ACOAD1f), EC 1.3.3.6, 1.3.8.1, 1.3.8.7
   Butanoyl-CoA + FAD ⇌ crotonoyl-CoA(4-) + FADH2  (cytoplasm)
   Genes: Micrococcus_luteus_RIT324w__.RAST.CDS.500
   MetaNetX MNXR81478

2. R R butanediol dehydrogenase (BTDD_RR), EC 1.1.1.4
   R R 2 3 Butanediol + NAD+ ⇌ (R)-Acetoin + H+ + NADH  (cytoplasm)
   Genes: Micrococcus_luteus_RIT324w__.RAST.CDS.434
   MetaNetX MNXR79587

3. Hydroxymethylglutaryl-CoA lyase (HMGL), EC 4.1.3.4
   Hydroxymethylglutaryl-CoA → Acetoacetate + Acetyl-CoA  (cytoplasm)
   Genes: Micrococcus_luteus_RIT324w__.RAST.CDS.502
   MetaNetX MNXR2984

4. acetoacetyl-CoA reductase reversible (PHPB2i)
   Acetoacetyl-CoA + H+ + NADPH → (S)-3-hydroxybutanoyl-CoA(4-) + NADP+  (cytoplasm)
   Genes: Micrococcus_luteus_RIT324w__.RAST.CDS.2537 or Micrococcus_luteus_RIT324w__.RAST.CDS.409

5. (S)-3-Hydroxybutanoyl-coa[c] 3-epimerase (3HBCOAE), EC 5.1.2.3
   (S)-3-hydroxybutanoyl-CoA(4-) ⇌ (R)-3-hydroxybutanoyl-CoA(4-)  (cytoplasm)
   Genes: Micrococcus_luteus_RIT324w__.RAST.CDS.2450 or Micrococcus_luteus_RIT324w__.RAST.CDS.386 or Micrococcus_luteus_RIT324w__.RAST.CDS.2453
   MetaNetX MNXR6494

6. (S,S)-Butane-2,3-diol:NAD+ oxidoreductase (SBTDOX), EC 1.1.1.76
   (S,S)-2,3-Butanediol + NAD+ ⇌ (S)-Acetoin + H+ + NADH  (cytoplasm)
   Genes: Micrococcus_luteus_RIT324w__.RAST.CDS.434
   MetaNetX MNXR7182

7. succinate-semialdehyde dehydrogenase (NAD), reversible (SSALxr), EC 1.2.1.16, 1.2.1.24
   H2O + NAD+ + Succinic semialdehyde ⇌ 2 H+ + NADH + Succinate  (cytoplasm)
   Genes: Micrococcus_luteus_RIT324w__.RAST.CDS.1855 or Micrococcus_luteus_RIT324w__.RAST.CDS.2053
   MetaNetX MNXR4909